# trichlormethiazide pharmacodynamics pathway

Organism: Heterocephalus glaber
Source: Rat Genome Database Pathway Ontology annotations
Evidence codes: ISO sequence orthology

The pathway of trichlormethiazide-target interaction and of the biochemical or physiological responses to drug. The drug is thought to block reabsorption of chloride and possibly sodium in the ascending loop of Henle. Genetic variations can cause differences in the response of the organism to the drug.

Genes annotated directly: ISO from SMPDB (32):
Atp1a1, Slc6a20, Slc22a2, Aqp1, Scnn1d, Slc12a3, LOC101721060, Atp1b3, Aqp3, Slc7a6, Slc7a7, Slc12a6, Scnn1b, Fxyd2, Slc22a6, Atp1b1, Atp1a3, Atp1b2, Scnn1a, Slc1a1, Slc38a4, Scnn1g, Slc12a1, LOC101713642, Slc3a2,
Atp1b4, Slc7a8, Slc14a2, Slc7a5, Aqp2, Slc3a1, LOC101713590

Identifier: PW:0002322
Parent terms: is a trichlormethiazide drug pathway
